Target: MARS2
Organism: Homo sapiens
Evidence: text mining, prediction, high-throughput screens or automatic expansion of pathway diagrams; not curated as such by hand
Identifier: Q96GW9
Protein name: Methionine--tRNA ligase, mitochondrial

Text-mined or predicted regulation:
1. Transcription factors without a cited paper, each regulates transcription of MARS2: CEBPA, CTCF, ETS1, FOS, HNF4A, TFAP2C [PAZAR, DoRothEA confidence D]

Intercellular roles and location: intracellular